One subsystem of EMBL GEMs Bacillus psychrosaccharolyticus ATCC 23296, a genome-scale metabolic model of Bacillus psychrosaccharolyticus ATCC 23296: 16 reactions and 19 genes.
The model file names no subsystems; reactions are grouped by the subsystem or pathway that their identifiers have in BiGG, VMH, KEGG or MetaCyc, so a group may be only a fragment of its pathway.

1. Aldehyde dehydrogenase  propanal  NAD
   H2O + Nicotinamide adenine dinucleotide + Propanal => 2 H+ + Nicotinamide adenine dinucleotide - reduced + Propionate (n-C3:0)  (cytosol)
   Genes: WP_040373449.1 or WP_040376107.1

2. Aldehyde dehydrogenase  aminoacetaldehyde  NAD
   H2O + Nicotinamide adenine dinucleotide + Aminoacetaldehyde => Glycine + H+ + Nicotinamide adenine dinucleotide - reduced  (cytosol)
   Genes: WP_040373449.1 or WP_040376107.1

3. Aldehyde dehydrogenase  hexanal  NAD, EC 1.2.1.3, 1.2.1.36, 1.2.1.48
   H2O + Nicotinamide adenine dinucleotide + Hexanal => 2 H+ + Hexanoate (n-C6:0) + Nicotinamide adenine dinucleotide - reduced  (cytosol)
   Genes: WP_040373449.1 or WP_040376107.1

4. Arabinose reductase, EC 1.1.1.2, 1.1.1.21
   L-Arabinose + H+ + Nicotinamide adenine dinucleotide phosphate - reduced <=> Nicotinamide adenine dinucleotide phosphate + L Arabinitol  (cytosol)
   Genes: WP_040372654.1 or WP_040375439.1

5. Beta glucosidase  cellobiose, EC 3.2.1.21, 3.2.1.74
   H2O + Cellobiose => 2 D-Glucose  (extracellular space)
   Genes: WP_040372686.1

6. Beta glucosidase  methyl alpha D glucoside, EC 3.2.1.21
   H2O + Alpha Methyl D glucoside => D-Glucose + Methanol  (extracellular space)
   Genes: WP_040372686.1

7. Beta glucosidase, EC 3.2.1.21
   H2O + Beta Methylglucoside => D-Glucose + Methanol  (extracellular space)
   Genes: WP_040372686.1

8. Glyoxalate carboligase, EC 4.1.1.47
   2 Glyoxylate + H+ => CO2 + 2 Hydroxy 3 oxopropanoate  (cytosol)

9. 2 hydroxy 3 oxopropionate reductase  NAD, EC 1.1.1, 1.1.1.60
   (R)-Glycerate + Nicotinamide adenine dinucleotide <=> H+ + Nicotinamide adenine dinucleotide - reduced + 2 Hydroxy 3 oxopropanoate  (cytosol)
   Genes: WP_040376014.1

10. Gluconokinase, EC 2.7.1.12
   ATP + D Gluconate => 6-Phospho-D-gluconate + ADP + H+  (cytosol)
   Genes: WP_040376366.1

11. Inositol catabolic reactions  lumped
   ATP + 2-Inosose => ADP + Dihydroxyacetone phosphate + 2 H+ + Malonate semialdehyde  (cytosol)
   Genes: WP_040372662.1 and WP_040372663.1 and WP_040372675.1 and WP_040372690.1 and WP_040372693.1

12. Alpha N arabinofuranosidase
   3 H2O + Alpha L Arabinan => 3 L-Arabinose  (extracellular space)
   Genes: WP_040375162.1

13. Maltodextrin glucosidase  dextrin
   2 H2O + Dextrin => 2 D-Glucose  (cytosol)
   Genes: WP_040376501.1

14. B phosphoglucomutase, EC 5.4.2.6
   Beta D glucose 6 phosphate <=> Beta D Glucose 1 phosphate  (cytosol)

15. Salicin 6 phosphate glucohydrolase, EC 3.2.1.86
   H2O + Salicin 6-phosphate => D-Glucose 6-phosphate + 2 Hydroxymethyl phenol  (cytosol)
   Genes: WP_040374075.1 or WP_040374080.1

16. Succinate dehydrogenase
   Flavin adenine dinucleotide reduced [cytosol] + 2 H+ [extracellular space] + Menaquinone 7 [cytosol] => Flavin adenine dinucleotide oxidized [cytosol] + 2 H+ [cytosol] + Menaquinol 7 [cytosol]
   Genes: WP_040374573.1 and WP_040374574.1 and WP_040374575.1

Genes: WP_040373449.1, WP_040376107.1, WP_040372654.1, WP_040375439.1, WP_040372686.1, WP_040376366.1, WP_040376014.1, WP_040372662.1, WP_040372663.1, WP_040372675.1, WP_040372690.1, WP_040372693.1, WP_040375162.1, WP_040376501.1, WP_040374075.1, WP_040374080.1, WP_040374573.1, WP_040374574.1, WP_040374575.1

Subsystem: Carbohydrates and related molecules